Organism: Thermoactinomyces daqus. Proteins placed by automatic annotation (unreviewed entries).

Sub-pathway: ppGpp from GTP
Step 1 of 2: GTP diphosphokinase (EC 2.7.6.5). Genes: H1164_09805 (A0A7W2AIS6)
  GTP + ATP = guanosine 3'-diphosphate 5'-triphosphate + AMP [RHEA:22088]

Pathway: ppGpp biosynthesis (purine metabolism) in Thermoactinomyces daqus.
